Organism: Aromatoleum tolulyticum. Proteins placed by automatic annotation (unreviewed entries).

Other members. Genes: SAMN05421829_104225 (A0A1N6SUC5), SAMN05421829_106263 (A0A1N6VFB4), SAMN05421829_113112 (A0A1N7A6W8)

Pathway: siroheme biosynthesis (porphyrin-containing compound metabolism) in Aromatoleum tolulyticum.
